# Sulfur relay system - Thamnophis sirtalis (common garter snake)
KEGG pathway tsr04122
Organism: Thamnophis sirtalis (common garter snake) (Eukaryotes > Animals > Reptiles > Squamata)
Derived from the reference map by orthology, which does not show that the pathway is active here.
Only part of this genome's gene assignments is listed here.
Class: Genetic Information Processing > Folding, sorting and degradation

Interactions and regulation (reference wiring, genes placed by orthology):
- NFS1 activates TST/MPST.
- TST/MPST activates MOCS3.
- CTU1 activates CTU2.
- NFS1 activates MOCS3.
- URM1 activates MOCS3.
- 106548879 [MOCS2B] binds MOCS3 and 106548880 [MOCS2A].

Genes:
- TST (106542121): thiosulfate/3-mercaptopyruvate sulfurtransferase [K01011; EC 2.8.1.1, 2.8.1.2]
- MPST (106542129): thiosulfate/3-mercaptopyruvate sulfurtransferase [K01011; EC 2.8.1.1, 2.8.1.2]
- 106548879: molybdopterin synthase catalytic subunit [K03635; EC 2.8.1.12]
- NFS1 (106549069): cysteine desulfurase, mitochondrial [K04487; EC 2.8.1.7]
- MOCS3 (106543833): adenylyltransferase and sulfurtransferase MOCS3 [K11996; EC 2.7.7.80, 2.8.1.11]
- URM1 (106556585): ubiquitin-related modifier 1 [K12161]
- CTU1 (106544522): cytoplasmic tRNA 2-thiolation protein 1 [K14168; EC 2.7.7.-]
- CTU2 (106542564): cytoplasmic tRNA 2-thiolation protein 2 [K14169]
- 106548880: molybdopterin synthase sulfur carrier subunit [K21232]
